Gut microbiome atlas model msp_0984: Pentose and glucuronate interconversions
Organism: unclassified Sutterellaceae (metagenomic species pangenome msp_0984)
5 reactions.
The model file names no subsystems; reactions are grouped by the subsystem or pathway that their identifiers have in BiGG, VMH, KEGG or MetaCyc, so a group may be only a fragment of its pathway.

1. 2,5-dioxopentanoate:NADP+ 5-oxidoreductase, EC 1.2.1.26
   H2O + NADP + 2,5-Dioxopentanoate => NADPH + 2-Oxoglutarate + 2 H+  (cytosol)

2. UTP:alpha-D-glucose-1-phosphate uridylyltransferase, EC 2.7.7.9
   UTP + Glucose-1-phosphate <=> PPi + UDP-glucose  (cytosol)

3. L-Arabitol:NAD+ 1-oxidoreductase, EC 1.1.1.21
   NADH + H+ + L-Arabinose => NAD + L-Lyxitol  (cytosol)

4. L-Arabitol:NADP+ 1-oxidoreductase, EC 1.1.1.21
   NADPH + H+ + L-Arabinose => NADP + L-Lyxitol  (cytosol)

5. D-Xylonolactone lactonohydrolase, EC 3.1.1.68
   H2O + D-Xylonolactone => H+ + D-Xylonate  (cytosol)